Organism: Salinomyces thailandicus. Proteins placed by automatic annotation (unreviewed entries).

Sub-pathway: (R,R)-butane-2,3-diol from pyruvate
Step 2 of 3: acetolactate decarboxylase (EC 4.1.1.5). Genes: B0A50_08046 (A0A4U0TKB8), B0A50_00916 (A0A4U0UD41)
  (2S)-2-acetolactate + H(+) = (R)-acetoin + CO2 [RHEA:21580]

Pathway: (R,R)-butane-2,3-diol biosynthesis (polyol metabolism) in Salinomyces thailandicus.
